Siroheme biosynthesis in Luteitalea pratensis

Class: Porphyrin-containing compound metabolism. Proteins placed by automatic annotation (unreviewed entries).

Sub-pathway: sirohydrochlorin from precorrin-2
Step 1 of 1: precorrin-2 dehydrogenase (EC 1.3.1.76). Genes: cysG_3 (LuPra_02143, A0A143PK59)
  precorrin-2 + NAD(+) = sirohydrochlorin + NADH + 2 H(+) [RHEA:15613]
